Path2Models BMID000000141588: Streptomycin biosynthesis
Organism: Meyerozyma guilliermondii (strain ATCC 6260 / CBS 566 / DSM 6381 / JCM 1539 / NBRC 10279 / NRRL Y-324)
4 reactions and 7 genes.
The model assigns no subsystems; reactions are grouped by the KEGG pathway of their KEGG reaction, so a group may be only a fragment of its pathway. Arrows are two-way because the pipeline did not curate directions.

1. 1D-myo-inositol-3-phosphate lyase (isomerizing) (MNXR60386_i), EC 5.5.1.4
   beta-D-glucose 6-phosphate(2-) ⇌ 1D-myo-inositol 3-phosphate(2-)  (intracellular)
   Genes: INO1 [PGUG_02894]
   KEGG R07324

2. dTDPglucose 4,6-hydro-lyase (MNXR5009_i), EC 4.2.1.46
   H2O + dTDP-4-dehydro-6-deoxy-alpha-D-glucose ⇌ dTDP-alpha-D-glucose  (intracellular)
   Genes: GAL102 [PGUG_05865]
   KEGG R06513

3. ATP:D-glucose 6-phosphotransferase (MNXR2720_i), EC 2.7.1.1, 2.7.1.2
   H(+) + beta-D-glucose 6-phosphate(2-) + ADP ⇌ ATP + D-glucopyranose  (intracellular)
   Genes: HXK1 [PGUG_00480] or HXK2 [PGUG_00965] or GLK1 [PGUG_02601]
   KEGG R00299

4. alpha-D-Glucose 1-phosphate 1,6-phosphomutase (MNXR53829_i), EC 5.4.2.2, 5.4.2.5
   beta-D-glucose 6-phosphate(2-) ⇌ alpha-D-glucose 1-phosphate(2-)  (intracellular)
   Genes: PGUG_02229 or PGM2 [PGUG_05295]
   KEGG R08639

Genes: INO1, GAL102, HXK1, HXK2, GLK1, PGUG_02229, PGM2